Organism: Aspergillus aculeatus ATCC 16872. Proteins placed by automatic annotation (unreviewed entries).

Sub-pathway: L-histidine from 5-phospho-alpha-D-ribose 1-diphosphate
Step 1 of 9: ATP phosphoribosyltransferase (EC 2.4.2.17). Genes: ASPACDRAFT_74811 (A0A1L9XA33)
  1-(5-phospho-beta-D-ribosyl)-ATP + diphosphate = 5-phospho-alpha-D-ribose 1-diphosphate + ATP [RHEA:18473]
Step 3 of 9: phosphoribosyl-AMP cyclohydrolase (EC 3.5.4.19); phosphoribosyl-ATP diphosphatase (EC 3.6.1.31); histidinol dehydrogenase (EC 1.1.1.23). Genes: ASPACDRAFT_20119 (A0A1L9X7W5)
  1-(5-phospho-beta-D-ribosyl)-5'-AMP + H2O = 1-(5-phospho-beta-D-ribosyl)-5-[(5-phospho-beta-D-ribosylamino)methylideneamino]imidazole-4-carboxamide [RHEA:20049]
  1-(5-phospho-beta-D-ribosyl)-ATP + H2O = 1-(5-phospho-beta-D-ribosyl)-5'-AMP + diphosphate + H(+) [RHEA:22828]
  L-histidinol + 2 NAD(+) + H2O = L-histidine + 2 NADH + 3 H(+) [RHEA:20641]
Step 4 of 9: 1-(5-phosphoribosyl)-5-[(5-phosphoribosylamino)methylideneamino]imidazole-4-carboxamide isomerase (EC 5.3.1.16). Genes: ASPACDRAFT_124613 (A0A1L9WKS6)
  1-(5-phospho-beta-D-ribosyl)-5-[(5-phospho-beta-D-ribosylamino)methylideneamino]imidazole-4-carboxamide = 5-[(5-phospho-1-deoxy-D-ribulos-1-ylimino)methylamino]-1-(5-phospho-beta-D-ribosyl)imidazole-4-carboxamide [RHEA:15469]
Step 5 of 9: imidazole glycerol-phosphate synthase (EC 4.3.2.10); glutaminase (EC 3.5.1.2). Genes: ASPACDRAFT_82474 (A0A1L9WER4)
  5-[(5-phospho-1-deoxy-D-ribulos-1-ylimino)methylamino]-1-(5-phospho-beta-D-ribosyl)imidazole-4-carboxamide + L-glutamine = D-erythro-1-(imidazol-4-yl)glycerol 3-phosphate + 5-amino-1-(5-phospho-beta-D-ribosyl)imidazole-4-carboxamide + L-glutamate + H(+) [RHEA:24793]
  L-glutamine + H2O = L-glutamate + NH4(+) [RHEA:15889]
Step 6 of 9: imidazoleglycerol-phosphate dehydratase (EC 4.2.1.19). Genes: ASPACDRAFT_80782 (A0A1L9WME7)
  D-erythro-1-(imidazol-4-yl)glycerol 3-phosphate = 3-(imidazol-4-yl)-2-oxopropyl phosphate + H2O [RHEA:11040]
Step 8 of 9: histidinol-phosphatase (EC 3.1.3.15). Genes: ASPACDRAFT_1906930 (A0A1L9WIB9)
  L-histidinol phosphate + H2O = L-histidinol + phosphate [RHEA:14465]
Step 9 of 9: histidinol dehydrogenase (EC 1.1.1.23). Genes: ASPACDRAFT_123519 (A0A1L9WNB0)
  L-histidinol + 2 NAD(+) + H2O = L-histidine + 2 NADH + 3 H(+) [RHEA:20641]

Pathway: L-histidine biosynthesis (amino-acid biosynthesis) in Aspergillus aculeatus ATCC 16872.
